One subsystem of AGORA2 Bifidobacterium animalis RH, a genome-scale metabolic model of Bifidobacterium animalis RH, version 2.01: 7 reactions and 9 genes.

reaction | equation | compartment | EC | gene rule | PMID
D-Fructose 1-Phosphate D-Glyceraldehyde-3-Phosphate-Lyase | D-Fructose 1-phosphate <-> Dihydroxyacetone phosphate + D-Glyceraldehyde | cytosol | 4.1.2.13 | Bifidobacterium_animalis_RH__.RAST.CDS.127 | -
Mannose-1-Phosphate Guanylyltransferase (GDP) | GDP + H+ + D-Mannose 1-phosphate -> GDP-alpha-D-mannose(2-) + phosphate | cytosol | 2.7.7.22 | Bifidobacterium_animalis_RH__.RAST.CDS.300 | -
Mannose-6-Phosphate Isomerase | D-Mannose 6-phosphate <-> D-Fructose 6-phosphate | cytosol | 5.3.1.8 | Bifidobacterium_animalis_RH__.RAST.CDS.462 | -
D-Fructose-6-phosphate D-erythrose-4-phosphate-lyase | D-Fructose 6-phosphate + phosphate -> Acetyl phosphate + D-Erythrose 4-phosphate + H2O | cytosol | 4.1.2.22 | Bifidobacterium_animalis_RH__.RAST.CDS.978 | -
Alpha-galactosidase (EC 3.2.1.22) | H2O + mannotriose (beta-1,4) <-> D-Galactose + Melibiose | cytosol | 3.2.1.22 | Bifidobacterium_animalis_RH__.RAST.CDS.1612 or Bifidobacterium_animalis_RH__.RAST.CDS.1552 | -
xylose isomerase | D-glucose <-> D-Fructose | cytosol | 5.3.1.5 | Bifidobacterium_animalis_RH__.RAST.CDS.521 or Bifidobacterium_animalis_RH__.RAST.CDS.520 | -
Hexokinase (D-Fructose:ATP) | ATP + D-Fructose -> ADP + D-Fructose 6-phosphate + H+ | cytosol | 2.7.1.1, 2.7.1.4 | Bifidobacterium_animalis_RH__.RAST.CDS.1186 | -

Genes: Bifidobacterium_animalis_RH__.RAST.CDS.978, Bifidobacterium_animalis_RH__.RAST.CDS.127, Bifidobacterium_animalis_RH__.RAST.CDS.1186, Bifidobacterium_animalis_RH__.RAST.CDS.300, Bifidobacterium_animalis_RH__.RAST.CDS.462, Bifidobacterium_animalis_RH__.RAST.CDS.1612, Bifidobacterium_animalis_RH__.RAST.CDS.1552, Bifidobacterium_animalis_RH__.RAST.CDS.521, Bifidobacterium_animalis_RH__.RAST.CDS.520

Subsystem: Fructose and mannose metabolism